MapMan bin: RNA processing > pre-mRNA splicing > U2-type-intron-specific major spliceosome
Species: Chara braunii
Database: MapMan bin assignment (PLAZA 5.0)
Identifier: 16.2.1
Parent bin: RNA processing > pre-mRNA splicing
Child terms with annotated genes: RNA processing > pre-mRNA splicing > U2-type-intron-specific major spliceosome > U1 small nuclear ribonucleoprotein particle (snRNP) (8); RNA processing > pre-mRNA splicing > U2-type-intron-specific major spliceosome > U2 small nuclear ribonucleoprotein particle (snRNP) (22); RNA processing > pre-mRNA splicing > U2-type-intron-specific major spliceosome > U4/U6 small nuclear ribonucleoprotein particle (snRNP) (6); RNA processing > pre-mRNA splicing > U2-type-intron-specific major spliceosome > U5 small nuclear ribonucleoprotein particle (snRNP) (5); RNA processing > pre-mRNA splicing > U2-type-intron-specific major spliceosome > U4/U6 U5 small nuclear ribonucleoprotein particle (snRNP) (4)

RNA processing > pre-mRNA splicing > U2-type-intron-specific major spliceosome > U1 small nuclear ribonucleoprotein particle (snRNP) (8):
CBR_g19666, CBR_g40786, CBR_g3777, CBR_g45271, CBR_g28042, CBR_g3786, CBR_g50854, CBR_g36466

RNA processing > pre-mRNA splicing > U2-type-intron-specific major spliceosome > U2 small nuclear ribonucleoprotein particle (snRNP) (22):
CBR_g16071, CBR_g21841, CBR_g40810, CBR_g31099, CBR_g54837, CBR_g32401, CBR_g9098, CBR_g4095, CBR_g28574, CBR_g23080, CBR_g501, CBR_g39052, CBR_g28571, CBR_g12258, CBR_g33984, CBR_g29963, CBR_g26149, CBR_g8906, CBR_g38933, CBR_g28575, CBR_g39039, CBR_g29718

RNA processing > pre-mRNA splicing > U2-type-intron-specific major spliceosome > U4/U6 small nuclear ribonucleoprotein particle (snRNP) (6):
CBR_g50945, CBR_g477, CBR_g723, CBR_g41418, CBR_g38468, CBR_g8989

RNA processing > pre-mRNA splicing > U2-type-intron-specific major spliceosome > U5 small nuclear ribonucleoprotein particle (snRNP) (5):
CBR_g16993, CBR_g2801, CBR_g37628, CBR_g4366, CBR_g48660

RNA processing > pre-mRNA splicing > U2-type-intron-specific major spliceosome > U4/U6 U5 small nuclear ribonucleoprotein particle (snRNP) (4):
CBR_g53671, CBR_g38440, CBR_g41418, CBR_g51476
